Regulon: Sp_001520_mpcs targets
Species: Spinacia oleracea
Database: PlantRegMap
Method: promoter scan with the factor's binding motif, no further support

Genes with the motif in their promoter (1645):
Sp_038190_jgyo Sp_098980_griq Sp_208971z15520 Sp_208661z14661 Sp_209361z16195 Sp_066311z2342 Sp_030450_eepn Sp_197351z10474 Sp_208251z13525 Sp_005331z186 Sp_202921z11436 Sp_034161z1318 Sp_208551z14282 Sp_163811z6799 Sp_214081z18277 Sp_096480_qsqf Sp_066400_ihfo Sp_207821z12359 Sp_026690_mjqo Sp_164801z7093 Sp_127940_ueir Sp_109371z4063 Sp_034161z1263 Sp_208041z12683 Sp_164270_qufe
Sp_174021z7844 Sp_174091z7877 Sp_195631z10255 Sp_208250_dstu Sp_209530_ftwc Sp_192731z9926 Sp_167271z7310 Sp_024590_tkqx Sp_037430_rwzf Sp_142281z5477 Sp_000031z2 Sp_208431z13946 Sp_140571z5412 Sp_202931z11466 Sp_208001z12495 Sp_163811z6808 Sp_192441z9826 Sp_124970_mojf Sp_199581z10833 Sp_208781z14971 Sp_103901z3766 Sp_184001z8773 Sp_171651z7636 Sp_208431z13936 Sp_057830_znmu
Sp_207821z12383 Sp_201421z11088 Sp_036880_sguj Sp_002030_hypo Sp_000890_fppr Sp_209761z16546 Sp_180671z8345 Sp_208431z13909 Sp_126400_qrzh Sp_138670_qdae Sp_001610_qcwy Sp_199591z10880 Sp_204260_ksmi Sp_207821z12321 Sp_210571z17164 Sp_090441z3186 Sp_102760_pojo Sp_210161z16816 Sp_216431z18598 Sp_155890_jitd Sp_184001z8771 Sp_000601z23 Sp_005351z325 Sp_208781z15063 Sp_038121z1450
Sp_156101z6277 Sp_034161z1250 Sp_085700_trdy Sp_208041z12600 Sp_120590_dwje Sp_003970_nsfy Sp_208591z14545 Sp_210351z16962 Sp_190351z9612 Sp_138560_ymxx Sp_211381z17494 Sp_069180_popd Sp_202931z11471 Sp_192481z9903 Sp_214161z18297 Sp_157361z6378 Sp_208391z13859 Sp_023831z932 Sp_195631z10259 Sp_199601z10909 Sp_199571z10805 Sp_164801z7068 Sp_210571z17175 Sp_208001z12491 Sp_205491z11933
Sp_052670_kzxq Sp_039200_mjyr Sp_123130_qdmp Sp_208441z13988 Sp_024100_eijf Sp_208391z13860 Sp_208151z12971 Sp_005351z338 Sp_171291z7542 Sp_202931z11464 Sp_191381z9723 Sp_113290_mqmf Sp_082490_gawz Sp_202921z11409 Sp_207821z12292 Sp_139811z5343 Sp_034161z1264 Sp_017970_rjnw Sp_208220_crho Sp_202921z11342 Sp_208731z14808 Sp_207981z12453 Sp_208031z12566 Sp_165851z7211 Sp_202921z11315
Sp_208231z13438 Sp_173560_dcep Sp_005351z295 Sp_208951z15462 Sp_059900_wihm Sp_165271z7160 Sp_165851z7210 Sp_208591z14506 Sp_079690_fdat Sp_181940_ojkf Sp_174801z7925 Sp_208041z12661 Sp_130480_yrcr Sp_134000_joqi Sp_005351z332 Sp_007760_xehm Sp_208761z14846 Sp_167581z7360 Sp_184141z8890 Sp_205091z11889 Sp_184011z8802 Sp_174021z7825 Sp_000521z19 Sp_162450_ttyt Sp_187951z9199
Sp_128030_ztpg Sp_208591z14520 Sp_208981z15544 Sp_207821z12413 Sp_207831z12431 Sp_208351z13758 Sp_092431z3298 Sp_188791z9320 Sp_152011z5998 Sp_208071z12820 Sp_110000_kdpp Sp_034190_jkyw Sp_184001z8794 Sp_208851z15261 Sp_034161z1276 Sp_208031z12553 Sp_210211z16850 Sp_195651z10283 Sp_164801z7109 Sp_208441z13977 Sp_210441z17067 Sp_100260_xszx Sp_178791z8165 Sp_133160_hmxi Sp_150170_oscx
Sp_197531z10518 Sp_208211z13239 Sp_183981z8760 Sp_135041z5153 Sp_043271z1641 Sp_198981z10713 Sp_125110_rruf Sp_077190_wkgm Sp_032030_kpdw Sp_044661z1681 Sp_138421z5286 Sp_140911z5429 Sp_187071z9108 Sp_051431z1872 Sp_174950_djxy Sp_126560_sidu Sp_211011z17364 Sp_164801z7066 Sp_127750_dfof Sp_150590_jesg Sp_156101z6254 Sp_107981z3979 Sp_005351z351 Sp_208591z14550 Sp_193800_ncxw
Sp_049161z1798 Sp_209341z16165 Sp_208121z12891 Sp_210941z17314 Sp_044410_ekkr Sp_210571z17162 Sp_208041z12643 Sp_208331z13678 Sp_200410_jjqx Sp_148530_zjaw Sp_190071z9559 Sp_005351z343 Sp_015160_gfcx Sp_207821z12289 Sp_032180_jgan Sp_204001z11680 Sp_171321z7570 Sp_057371z2076 Sp_005331z219 Sp_024290_kngr Sp_209091z15748 Sp_122410_foiy Sp_202931z11458 Sp_154841z6133 Sp_202921z11289
Sp_172591z7724 Sp_208231z13398 Sp_208181z13086 Sp_164801z7129 Sp_179411z8204 Sp_208211z13262 Sp_177920_tjqh Sp_208781z14894 Sp_020050_ngft Sp_208551z14300 Sp_072820_eymh Sp_164281z6879 Sp_034161z1297 Sp_202921z11441 Sp_145120_mqrt Sp_208251z13584 Sp_142110_mzut Sp_183151z8643 Sp_138511z5301 Sp_207821z12329 Sp_060770_troq Sp_209811z16582 Sp_201220_owwe Sp_021590_hwsg Sp_202921z11389
Sp_062261z2213 Sp_095070_jfsw Sp_102180_wdtj Sp_180011z8261 Sp_158811z6474 Sp_097910_nesr Sp_208391z13881 Sp_067021z2359 Sp_208031z12539 Sp_095240_kwon Sp_213961z18243 Sp_076880_acez Sp_209071z15709 Sp_123880_jocy Sp_194811z10142 Sp_174021z7837 Sp_008300_wwdn Sp_064550_ceaj Sp_209261z16069 Sp_192441z9808 Sp_183981z8754 Sp_097890_gdtm Sp_167271z7335 Sp_208441z13996 Sp_197541z10539
Sp_208201z13202 Sp_179000_umcq Sp_060361z2167 Sp_079370_koth Sp_208211z13270 Sp_211521z17577 Sp_208921z15403 Sp_163811z6823 Sp_208491z14150 Sp_208031z12546 Sp_094870_eyma Sp_208041z12649 Sp_208451z14026 Sp_030330_jiiy Sp_179411z8190 Sp_208041z12667 Sp_014430_hask Sp_208231z13453 Sp_202921z11388 Sp_151930_cxhe Sp_083421z2936 Sp_208241z13465 Sp_025020_pqrk Sp_208761z14849 Sp_190351z9593
Sp_208611z14626 Sp_055410_nzfq Sp_209351z16183 Sp_207811z12246 Sp_214171z18301 Sp_208231z13400 Sp_091940_decc Sp_172651z7729 Sp_208661z14682 Sp_011940_nzny Sp_208431z13919 Sp_208781z14952 Sp_190361z9629 Sp_208811z15154 Sp_208071z12768 Sp_208851z15295 Sp_161740_hzdo Sp_211501z17559 Sp_208491z14109 Sp_202690_aqhf Sp_202921z11335 Sp_169541z7435 Sp_145440_nqwd Sp_000241z10 Sp_188851z9335
Sp_143811z5552 Sp_208781z14939 Sp_126250_asdz Sp_208781z15015 Sp_118330_asnk Sp_121930_qkzp Sp_079371z2755 Sp_197531z10524 Sp_077820_wwkk Sp_193781z9995 Sp_192441z9832 Sp_208191z13124 Sp_021080_eosg Sp_207801z12236 Sp_210341z16942 Sp_208141z12949 Sp_143981z5560 Sp_174021z7830 Sp_143700_gryp Sp_004110_xcrg Sp_041791z1573 Sp_211821z17703 Sp_107030_qzia Sp_016850_zcrq Sp_209361z16198
Sp_005351z372 Sp_184011z8803 Sp_192450_speq Sp_031440_awod Sp_201190_twpr Sp_160381z6599 Sp_034240_uaii Sp_124950_uiuq Sp_199571z10812 Sp_158811z6498 Sp_209831z16592 Sp_183090_gfmu Sp_199581z10836 Sp_164801z7114 Sp_080110_rjkz Sp_208231z13452 Sp_204371z11715 Sp_061030_qesx Sp_171090_izrt Sp_199571z10819 Sp_211201z17391 Sp_210961z17339 Sp_208151z12970 Sp_139210_aaht Sp_148421z5814
Sp_192481z9893 Sp_164781z7014 Sp_182121z8511 Sp_179411z8207 Sp_164301z6945 Sp_210271z16887 Sp_092311z3272 Sp_209361z16197 Sp_176960_heip Sp_051980_giwx Sp_097450_xpxs Sp_184011z8799 Sp_005341z265 Sp_177510_rknn Sp_164801z7094 Sp_208251z13608 Sp_164301z6941 Sp_177341z8078 Sp_207821z12295 Sp_154930_cdth Sp_005500_yysm Sp_095530_juif Sp_165851z7214 Sp_208491z14110 Sp_101030_adka
Sp_006560_wmqp Sp_043170_daqi Sp_047870_duik Sp_160510_jood Sp_164281z6896 Sp_205091z11879 Sp_130171z4956 Sp_208851z15267 Sp_212001z17800 Sp_143381z5526 Sp_112571z4264 Sp_187961z9236 Sp_011180_pyoi Sp_164801z7088 Sp_001491z51 Sp_146951z5721 Sp_202791z11246 Sp_204241z11708 Sp_208391z13815 Sp_100000_qogx Sp_209361z16208 Sp_202921z11286 Sp_140901z5427 Sp_208201z13178 Sp_208781z14914
Sp_164781z7032 Sp_100761z3645 Sp_190191z9567 Sp_208871z15334 Sp_210521z17121 Sp_203931z11648 Sp_186830_eigd Sp_132720_ermf Sp_208441z13985 Sp_128410_rruj Sp_027161z1034 Sp_108150_pyju Sp_208811z15158 Sp_052450_iche Sp_117430_fgtx Sp_213570_cwqk Sp_001981z73 Sp_063550_ojkt Sp_208231z13405 Sp_176041z7998 Sp_022390_zxmx Sp_178700_mour Sp_193150_kouh Sp_174021z7824 Sp_211441z17541
Sp_207811z12249 Sp_199591z10902 Sp_113191z4296 Sp_208231z13404 Sp_207801z12241 Sp_183841z8721 Sp_208781z14987 Sp_208771z14882 Sp_100550_fxdp Sp_199480_diyp Sp_152450_mrop Sp_209150_agth Sp_199041z10731 Sp_183151z8646 Sp_194801z10121 Sp_180011z8260 Sp_208231z13414 Sp_202921z11437 Sp_208251z13553 Sp_042140_xenr Sp_183981z8758 Sp_207990_manu Sp_208491z14111 Sp_044220_fnot Sp_209721z16497
Sp_180671z8344 Sp_152160_zxpx Sp_202921z11265 Sp_202921z11380 Sp_086610_hdnu Sp_089401z3148 Sp_208391z13877 Sp_207821z12297 Sp_084820_cqxg Sp_192760_ipzu Sp_041301z1539 Sp_005331z183 Sp_207821z12272 Sp_197561z10571 Sp_120650_zjxr Sp_079300_drdu Sp_207420_nutt Sp_038740_sosp Sp_103390_cmka Sp_124391z4709 Sp_187120_hqmf Sp_184001z8782 Sp_208001z12497 Sp_186530_nghm Sp_104121z3776
Sp_195631z10248 Sp_099460_igiq Sp_187961z9221 Sp_208391z13856 Sp_089391z3147 Sp_208481z14095 Sp_164301z6971 Sp_208071z12880 Sp_077730_eqpc Sp_202921z11405 Sp_208231z13399 Sp_192481z9892 Sp_076290_gzwi Sp_202921z11352 Sp_157341z6336 Sp_074910_mxnz Sp_205091z11878 Sp_164291z6909 Sp_127390_ukou Sp_207020_aziq Sp_112571z4266 Sp_208851z15262 Sp_202921z11445 Sp_135341z5163 Sp_183131z8607
Sp_208121z12894 Sp_199491z10792 Sp_084180_ohuk Sp_080711z2815 Sp_207821z12418 Sp_001440_tprt Sp_208231z13297 Sp_208031z12510 Sp_173321z7769 Sp_169761z7448 Sp_202921z11323 Sp_164291z6919 Sp_199591z10882 Sp_164281z6895 Sp_075281z2633 Sp_190351z9591 Sp_207821z12330 Sp_119801z4562 Sp_165900_htsx Sp_174110_ahnz Sp_021430_ffoc Sp_212051z17820 Sp_180011z8257 Sp_209401z16225 Sp_202921z11394
Sp_164301z6962 Sp_137790_ytag Sp_208251z13567 Sp_190831z9686 Sp_208231z13318 Sp_072780_xatg Sp_208231z13329 Sp_202921z11322 Sp_209850_jtpk Sp_090970_cwog Sp_001960_ykdc Sp_009890_cqet Sp_148590_gofh Sp_039191z1481 Sp_004860_iwqx Sp_109830_says Sp_208491z14106 Sp_180671z8341 Sp_209241z15996 Sp_171651z7624 Sp_187951z9213 Sp_208731z14794 Sp_184930_zdwm Sp_208491z14134 Sp_208741z14820
Sp_004251z134 Sp_198191z10642 Sp_194391z10071 Sp_006910_nmsm Sp_025370_naod Sp_187951z9208 Sp_133020_kcxs Sp_214091z18286 Sp_103301z3744 Sp_202921z11358 Sp_199041z10732 Sp_030680_aipd Sp_210281z16909 Sp_194801z10111 Sp_208211z13227 Sp_216051z18570 Sp_208221z13293 Sp_037710_stse Sp_063911z2265 Sp_202931z11452 Sp_168860_ncfy Sp_198891z10703 Sp_164301z6958 Sp_006931z426 Sp_202931z11455
Sp_179210_ymtm Sp_198540_kdtm Sp_089750_scwm Sp_144220_xoki Sp_021150_woju Sp_187950_effm Sp_034161z1304 Sp_094491z3382 Sp_170960_fnqi Sp_198051z10627 Sp_144800_meqc Sp_209040_puci Sp_074901z2608 Sp_208721z14788 Sp_192471z9867 Sp_208971z15530 Sp_209121z15801 Sp_204541z11788 Sp_139811z5351 Sp_208041z12627 Sp_208251z13558 Sp_161311z6649 Sp_177281z8075 Sp_155371z6199 Sp_114220_wtoa
Sp_009790_nari Sp_196751z10393 Sp_190211z9573 Sp_192441z9812 Sp_043370_iskm Sp_209041z15643 Sp_197411z10486 Sp_199571z10808 Sp_202171z11173 Sp_213941z18234 Sp_210571z17170 Sp_111790_hcqp Sp_204411z11730 Sp_012250_zzhu Sp_210420_kqhq Sp_213731z18168 Sp_015271z716 Sp_208571z14375 Sp_082080_mcir Sp_106250_mxum Sp_016630_qsrj Sp_202921z11371 Sp_152661z6021 Sp_208241z13464 Sp_167271z7308
Sp_164301z6961 Sp_207821z12282 Sp_208391z13822 Sp_208441z14005 Sp_071220_xdnd Sp_208351z13739 Sp_005341z240 Sp_013900_tyut Sp_071181z2473 Sp_171651z7635 Sp_209361z16212 Sp_173810_tasc Sp_165041z7145 Sp_081390_ngga Sp_070571z2458 Sp_213960_mseg Sp_208851z15263 Sp_208671z14695 Sp_175020_iahe Sp_002640_ghwy Sp_082311z2904 Sp_164801z7115 Sp_136121z5193 Sp_081970_mqdt Sp_156101z6237
Sp_119351z4533 Sp_180011z8258 Sp_183181z8665 Sp_197161z10436 Sp_184011z8808 Sp_059651z2152 Sp_085390_raxs Sp_210431z17056 Sp_197561z10574 Sp_027180_tjqg Sp_174441z7898 Sp_208211z13264 Sp_195210_huft Sp_077610_eqxc Sp_209271z16094 Sp_120971z4606 Sp_199601z10913 Sp_208391z13818 Sp_133080_xgkz Sp_093310_zgan Sp_193351z9975 Sp_208251z13586 Sp_208821z15176 Sp_187951z9206 Sp_198090_gnmo
Sp_213340_gfmm Sp_199941z10960 Sp_208070_dwod Sp_207821z12343 Sp_202921z11282 Sp_203551z11597 Sp_210340_iqne Sp_202921z11309 Sp_106621z3858 Sp_206241z12029 Sp_164411z6978 Sp_112810_ngdr Sp_019160_mjmc Sp_208431z13915 Sp_214531z18394 Sp_207821z12281 Sp_193801z10035 Sp_212161z17865 Sp_208351z13750 Sp_208041z12665 Sp_183911z8735 Sp_207821z12374 Sp_142461z5487 Sp_005341z243 Sp_102550_qzuq
Sp_026200_jzqe Sp_208431z13917 Sp_164291z6901 Sp_096400_wtuh Sp_175860_dwpn Sp_097751z3513 Sp_116580_ijih Sp_178030_tmpf Sp_026770_ddmh Sp_208741z14822 Sp_183131z8626 Sp_199591z10899 Sp_168620_qsir Sp_210521z17130 Sp_071330_ckdw Sp_180011z8272 Sp_166371z7262 Sp_184011z8807 Sp_209211z15878 Sp_190490_akoz Sp_081960_hksn Sp_208351z13761 Sp_164301z6965 Sp_208921z15363 Sp_154841z6166
Sp_208971z15533 Sp_071320_ekpp Sp_164801z7113 Sp_067700_rrqs Sp_005351z352 Sp_130410_zudu Sp_214840_ozig Sp_210521z17120 Sp_208811z15153 Sp_083510_fzfq Sp_207831z12428 Sp_208261z13623 Sp_208041z12603 Sp_065360_snnk Sp_164781z7025 Sp_207821z12286 Sp_210521z17126 Sp_208431z13947 Sp_209011z15570 Sp_140111z5383 Sp_208041z12608 Sp_049790_guws Sp_005351z319 Sp_026600_aqtc Sp_208491z14105
Sp_208430_zwdj Sp_034161z1285 Sp_186570_rugm Sp_005331z188 Sp_001480_orut Sp_067750_fypg Sp_197551z10548 Sp_202251z11177 Sp_202931z11468 Sp_139680_pjyo Sp_157820_iamy Sp_208031z12582 Sp_000861z34 Sp_207821z12399 Sp_180880_kdyx Sp_201421z11089 Sp_209581z16345 Sp_157341z6339 Sp_126570_ioem Sp_164301z6972 Sp_053940_cqkz Sp_213511z18135 Sp_208181z13090 Sp_111021z4168 Sp_187941z9196
Sp_005331z179 Sp_125521z4750 Sp_164781z7027 Sp_204060_yemo Sp_208211z13280 Sp_112410_sgqy Sp_056920_dyhj Sp_214351z18347 Sp_209261z16068 Sp_153321z6051 Sp_176041z8012 Sp_208861z15299 Sp_212691z18042 Sp_081461z2851 Sp_171291z7527 Sp_082020_musr Sp_192351z9792 Sp_208331z13679 Sp_163811z6793 Sp_008740_hruy Sp_208031z12506 Sp_179810_zxmy Sp_208231z13341 Sp_208391z13857 Sp_094680_xgto
Sp_204190_epcs Sp_208231z13358 Sp_208781z14999 Sp_180011z8278 Sp_216991z18619 Sp_208591z14561 Sp_210211z16838 Sp_208041z12673 Sp_208431z13931 Sp_129300_dpih Sp_208121z12893 Sp_121570_kyyp Sp_178440_iqah Sp_019570_mauz Sp_208041z12651 Sp_111021z4150 Sp_210341z16954 Sp_040990_irwa Sp_208781z14960 Sp_211131z17386 Sp_005351z345 Sp_205711z11968 Sp_199190_hzce Sp_085130_iaao Sp_180180_adeo
Sp_208981z15548 Sp_197351z10467 Sp_103190_meji Sp_208231z13324 Sp_209751z16520 Sp_022650_pgkf Sp_208951z15480 Sp_199591z10890 Sp_208851z15259 Sp_145140_ghpp Sp_208211z13263 Sp_208951z15483 Sp_208951z15433 Sp_207640_jrfa Sp_059790_whst Sp_209361z16199 Sp_208551z14301 Sp_049850_yqdo Sp_207821z12313 Sp_092311z3288 Sp_197561z10568 Sp_209101z15780 Sp_101160_mant Sp_208260_znrf Sp_209211z15896
Sp_056680_yywt Sp_174021z7854 Sp_005351z309 Sp_150820_gjtj Sp_145821z5664 Sp_005341z254 Sp_212311z17916 Sp_210431z17044 Sp_029331z1093 Sp_210521z17133 Sp_201430_iuzo Sp_098041z3523 Sp_035430_dorz Sp_208041z12607 Sp_208231z13325 Sp_205831z11978 Sp_054920_fhtt Sp_208801z15122 Sp_055120_cgzy Sp_099111z3574 Sp_034180_esgd Sp_130090_uiny Sp_042181z1595 Sp_161990_stnk Sp_133100_zasx
Sp_117260_kmqi Sp_057560_onou Sp_208231z13326 Sp_189721z9437 Sp_171501z7605 Sp_179411z8196 Sp_205611z11941 Sp_209231z15941 Sp_138570_dtxk Sp_208201z13159 Sp_165851z7203 Sp_028500_huke Sp_208801z15142 Sp_001400_sgdd Sp_158110_cxfz Sp_207811z12248 Sp_157060_qjtp Sp_208071z12875 Sp_207821z12414 Sp_099180_gtoi Sp_009760_xpro Sp_201421z11090 Sp_208801z15112 Sp_107480_rwca Sp_116810_wrcx
Sp_207821z12290 Sp_164801z7071 Sp_001740_czke Sp_207821z12396 Sp_195771z10304 Sp_208391z13803 Sp_064540_npwa Sp_042730_euwa Sp_208041z12658 Sp_134131z5122 Sp_164281z6884 Sp_182200_cnrn Sp_180181z8307 Sp_208951z15478 Sp_208181z13087 Sp_200900_jqke Sp_208441z13967 Sp_154841z6146 Sp_165581z7169 Sp_164281z6873 Sp_089291z3140 Sp_171651z7641 Sp_098231z3533 Sp_164801z7110 Sp_137151z5246
Sp_089890_naiw Sp_088620_cugw Sp_205711z11971 Sp_135280_hrqt Sp_209681z16470 Sp_209131z15826 Sp_164301z6960 Sp_208441z13998 Sp_145811z5660 Sp_004500_cpja Sp_208411z13898 Sp_209261z16036 Sp_189731z9501 Sp_199571z10802 Sp_211521z17588 Sp_127281z4836 Sp_077430_dcna Sp_209211z15892 Sp_034161z1254 Sp_164291z6910 Sp_198371z10657 Sp_208781z14936 Sp_181051z8409 Sp_167271z7314 Sp_151610_gfws
Sp_176931z8065 Sp_209361z16192 Sp_120030_zjcw Sp_207821z12285 Sp_213161z18102 Sp_151300_ckoz Sp_208441z14006 Sp_184001z8780 Sp_163811z6789 Sp_208031z12564 Sp_208351z13764 Sp_139221z5324 Sp_206741z12100 Sp_194801z10116 Sp_208251z13596 Sp_208351z13732 Sp_164611z6989 Sp_208571z14353 Sp_088860_wter Sp_164801z7065 Sp_208191z13102 Sp_072430_cpgz Sp_138351z5284 Sp_209811z16588 Sp_208261z13629
Sp_081440_qtjz Sp_202860_owok Sp_208251z13563 Sp_197551z10547 Sp_177771z8108 Sp_048350_xyhz Sp_209271z16097 Sp_137571z5261 Sp_205711z11966 Sp_103541z3752 Sp_183151z8636 Sp_161661z6665 Sp_081980_zqma Sp_108350_sisg Sp_057270_jteo Sp_207821z12319 Sp_180481z8323 Sp_133620_qnac Sp_208231z13348 Sp_202921z11301 Sp_005351z313 Sp_202921z11346 Sp_087301z3093 Sp_157361z6364 Sp_115080_zfrf
Sp_049590_quca Sp_157361z6370 Sp_183171z8649 Sp_115001z4383 Sp_167271z7306 Sp_208261z13624 Sp_192451z9835 Sp_029120_qdwu Sp_207821z12411 Sp_004850_pcqa Sp_011740_wieo Sp_034161z1261 Sp_208351z13742 Sp_208971z15506 Sp_193781z10018 Sp_010960_kupt Sp_139811z5344 Sp_195651z10287 Sp_207821z12384 Sp_164801z7119 Sp_120481z4588 Sp_208441z13983 Sp_172120_sgkf Sp_010780_nyrh Sp_200350_dprt
Sp_092311z3275 Sp_154841z6124 Sp_189880_duho Sp_208491z14188 Sp_187951z9204 Sp_061790_iuff Sp_210361z16999 Sp_193371z9977 Sp_155160_hdgf Sp_197820_xrwa Sp_214551z18403 Sp_149900_angr Sp_192441z9834 Sp_208951z15464 Sp_088510_fdoz Sp_003820_spci Sp_192441z9813 Sp_107981z3978 Sp_187961z9232 Sp_210211z16834 Sp_198150_ohsc Sp_197180_zzst Sp_208541z14262 Sp_180650_hzxu Sp_179270_hoyf
Sp_178610_gmim Sp_116770_jzyt Sp_207831z12429 Sp_007390_jexa Sp_208591z14532 Sp_173881z7806 Sp_184121z8861 Sp_204001z11681 Sp_199041z10740 Sp_180171z8282 Sp_111591z4205 Sp_181851z8456 Sp_036240_ptwk Sp_192471z9854 Sp_004690_suxg Sp_172341z7708 Sp_062090_ccxy Sp_101050_mgfp Sp_208551z14280 Sp_216850_zowr Sp_209831z16616 Sp_193801z10033 Sp_109541z4074 Sp_192441z9809 Sp_213811z18189
Sp_196260_skci Sp_130370_egdr Sp_188501z9271 Sp_208010_jjka Sp_203101z11492 Sp_209751z16523 Sp_111200_ptow Sp_208121z12895 Sp_197351z10468 Sp_114410_qyok Sp_199581z10834 Sp_210331z16932 Sp_208351z13756 Sp_034161z1271 Sp_208591z14529 Sp_022360_aeac Sp_034380_pksr Sp_156101z6273 Sp_134221z5129 Sp_144561z5600 Sp_208211z13271 Sp_202921z11296 Sp_208661z14651 Sp_144920_ycyf Sp_208431z13918
Sp_215520_cazh Sp_208181z13014 Sp_197351z10466 Sp_154841z6130 Sp_164781z7013 Sp_026710_ytnc Sp_208351z13744 Sp_186480_ipmh Sp_208351z13725 Sp_157341z6340 Sp_202921z11345 Sp_210521z17113 Sp_208951z15463 Sp_183151z8637 Sp_208591z14498 Sp_193781z10025 Sp_081601z2876 Sp_195651z10288 Sp_104900_wwwh Sp_158940_nyko Sp_067400_popm Sp_195811z10308 Sp_058681z2125 Sp_045280_zpgr Sp_183151z8639
Sp_187951z9203 Sp_204001z11679 Sp_208210_crwp Sp_190341z9588 Sp_180671z8339 Sp_005331z216 Sp_213861z18201 Sp_208951z15479 Sp_034161z1284 Sp_052310_diss Sp_005351z368 Sp_124581z4720 Sp_208611z14603 Sp_025580_ofqs Sp_023010_ecqs Sp_208041z12652 Sp_208251z13615 Sp_033120_yekr Sp_208781z14958 Sp_210641z17216 Sp_164801z7116 Sp_194421z10073 Sp_154940_imjw Sp_160601z6615 Sp_127740_kzzd
Sp_191400_ucym Sp_207821z12334 Sp_171020_ycns Sp_210001z16753 Sp_171811z7671 Sp_145131z5623 Sp_105930_eufd Sp_077480_zawu Sp_005341z275 Sp_208441z14000 Sp_202921z11305 Sp_025641z990 Sp_202921z11264 Sp_092311z3289 Sp_209241z15979 Sp_044110_ehgw Sp_208441z13980 Sp_199581z10876 Sp_192201z9776 Sp_187951z9209 Sp_005331z185 Sp_210581z17199 Sp_208231z13413 Sp_180671z8340 Sp_052700_eqeg
Sp_121730_ewts Sp_208231z13334 Sp_192960_cgkm Sp_207821z12373 Sp_193781z10003 Sp_029380_acxn Sp_202931z11467 Sp_157361z6381 Sp_164801z7117 Sp_209631z16405 Sp_169140_kutc Sp_070570_cxmp Sp_069630_omox Sp_069450_gcjf Sp_130380_dwqj Sp_107190_azaz Sp_208951z15414 Sp_136860_jhjw Sp_208031z12540 Sp_142301z5480 Sp_075591z2659 Sp_208391z13826 Sp_183131z8582 Sp_189721z9473 Sp_184001z8796
Sp_213771z18179 Sp_184141z8885 Sp_209261z16032 Sp_025801z998 Sp_180011z8276 Sp_174550_xkie Sp_042600_zrfx Sp_176041z7999 Sp_151801z5982 Sp_208801z15134 Sp_198780_srqg Sp_132181z5044 Sp_208251z13543 Sp_148600_qtyy Sp_030101z1112 Sp_208761z14844 Sp_207801z12230 Sp_162111z6686 Sp_208041z12640 Sp_104300_exdf Sp_152501z6019 Sp_209921z16667 Sp_033830_quqg Sp_174021z7843 Sp_202931z11472
Sp_086551z3070 Sp_095730_rrsr Sp_193900_snqp Sp_208201z13198 Sp_199581z10867 Sp_069071z2411 Sp_168910_pnih Sp_207821z12296 Sp_208871z15336 Sp_190351z9608 Sp_208951z15488 Sp_171651z7623 Sp_192540_dhrd Sp_199031z10718 Sp_114120_ohxf Sp_009010_ffsj Sp_207831z12430 Sp_130590_atax Sp_213991z18245 Sp_186431z9059 Sp_145420_cswk Sp_125210_cgde Sp_144561z5597 Sp_208821z15177 Sp_104591z3786
Sp_166830_tofk Sp_162971z6729 Sp_027220_ohen Sp_111021z4147 Sp_085850_yqsf Sp_107261z3925 Sp_094980_igpg Sp_005351z362 Sp_173910_awqw Sp_004330_nyge Sp_021140_jata Sp_208351z13743 Sp_185001z8946 Sp_015900_kqwq Sp_075460_tkdn Sp_208391z13865 Sp_010720_zxac Sp_179411z8194 Sp_194801z10139 Sp_138390_data Sp_202921z11267 Sp_145750_ihrn Sp_146140_hytj Sp_107981z3994 Sp_164281z6881
Sp_180181z8302 Sp_208231z13392 Sp_208391z13836 Sp_186061z9009 Sp_044470_tfsr Sp_023070_nsgj Sp_206990_wxqi Sp_072920_erug Sp_122290_zewh Sp_104311z3783 Sp_199571z10801 Sp_208251z13573 Sp_009360_ufwn Sp_167271z7315 Sp_005351z339 Sp_208761z14845 Sp_209831z16602 Sp_164291z6899 Sp_194801z10122 Sp_106111z3836 Sp_208071z12739 Sp_144820_qtfx Sp_204541z11773 Sp_081710_ciaf Sp_164801z7043
Sp_033090_pstc Sp_126860_dzfj Sp_149980_omsg Sp_054940_ktxu Sp_178990_gzxp Sp_137020_sopa Sp_202921z11373 Sp_190351z9592 Sp_176200_hrot Sp_016670_ofro Sp_208771z14887 Sp_190190_atcr Sp_191700_ukrj Sp_005341z253 Sp_181981z8492 Sp_208231z13328 Sp_203311z11547 Sp_181921z8476 Sp_195811z10319 Sp_203971z11661 Sp_186431z9060 Sp_157871z6418 Sp_208331z13661 Sp_039020_guqe Sp_208251z13601
Sp_188170_jjoh Sp_207801z12235 Sp_023730_znpw Sp_071061z2468 Sp_165390_zaew Sp_208771z14878 Sp_183710_tody Sp_208431z13914 Sp_094420_qkqc Sp_008860_xpsr Sp_193781z10019 Sp_213471z18131 Sp_202660_nhkk Sp_163690_gjzn Sp_173900_ewdp Sp_208211z13211 Sp_208951z15482 Sp_119710_emck Sp_210001z16744 Sp_129450_xnwy Sp_199571z10821 Sp_183981z8761 Sp_179411z8209 Sp_214861z18453 Sp_078510_fejs
Sp_047850_spef Sp_208391z13868 Sp_208331z13703 Sp_204541z11780 Sp_076710_aymk Sp_121410_djex Sp_208351z13752 Sp_019510_hsmw Sp_191821z9759 Sp_192471z9857 Sp_037530_uqpo Sp_152540_fyyd Sp_197531z10526 Sp_150290_xmga Sp_111811z4219 Sp_005351z303 Sp_163960_hucy Sp_195080_faip Sp_005351z304 Sp_207821z12340 Sp_107011z3875 Sp_208351z13755 Sp_060400_tkam Sp_115650_puhd Sp_195651z10274
Sp_210531z17138 Sp_208801z15123 Sp_209841z16632 Sp_214741z18425 Sp_085520_moeu Sp_202931z11461 Sp_209831z16603 Sp_147870_uxtc Sp_202980_fhkw Sp_184131z8874 Sp_047600_jwwq Sp_109371z4064 Sp_145740_gwrq Sp_115551z4400 Sp_071581z2492 Sp_110830_qnkm Sp_180181z8303 Sp_208261z13621 Sp_207821z12376 Sp_208181z13069 Sp_119630_dyed Sp_193111z9953 Sp_202921z11356 Sp_159100_eaoi Sp_068830_gruq
Sp_159670_ceea Sp_206241z12028 Sp_187800_tdoy Sp_215421z18511 Sp_089520_tkrs Sp_143160_cndt Sp_208211z13291 Sp_110931z4131 Sp_009210_oyfe Sp_122091z4629 Sp_202931z11451 Sp_171291z7534 Sp_003471z111 Sp_208781z15094 Sp_043790_ywjk Sp_056130_adaf Sp_203671z11612 Sp_153921z6084 Sp_192441z9833 Sp_209101z15779 Sp_164781z7026 Sp_211040_inmr Sp_193781z10016 Sp_180671z8369 Sp_193801z10029
Sp_207811z12251 Sp_174031z7869 Sp_163811z6784 Sp_208001z12487 Sp_065271z2309 Sp_207821z12358 Sp_163971z6846 Sp_208251z13609 Sp_208231z13383 Sp_208230_gupw Sp_209831z16607 Sp_208031z12577 Sp_209361z16196 Sp_193741z9991 Sp_195811z10318 Sp_122100_ugkr Sp_158670_arnr Sp_173280_zhgy Sp_208741z14833 Sp_208041z12615 Sp_157361z6383 Sp_000760_grig Sp_180570_gsxu Sp_055480_smmw Sp_183911z8727
Sp_164291z6934 Sp_202921z11350 Sp_114730_reqy Sp_122530_hgzi Sp_171301z7567 Sp_208041z12616 Sp_164801z7092 Sp_083381z2932 Sp_208451z14040 Sp_075681z2663 Sp_208231z13387 Sp_098880_zoor Sp_005331z217 Sp_157361z6377 Sp_111021z4142 Sp_097600_erjc Sp_122950_wqyr Sp_208181z13094 Sp_208201z13205 Sp_093530_uame Sp_208951z15460 Sp_005351z314 Sp_061980_wfof Sp_190351z9594 Sp_111980_qiuj
Sp_080160_dscw Sp_176700_xkzk Sp_190511z9658 Sp_169901z7462 Sp_140750_ddwj Sp_005351z377 Sp_047570_ocwd Sp_208041z12679 Sp_164301z6970 Sp_207821z12287 Sp_109451z4066 Sp_199041z10739 Sp_202921z11426 Sp_060250_reut Sp_124670_qgtw Sp_136631z5218 Sp_199601z10925 Sp_158481z6444 Sp_208211z13267 Sp_000450_nfcp Sp_182620_smwd Sp_209361z16207 Sp_208251z13526 Sp_112280_pyyk Sp_118310_xjcc
Sp_185530_cuig Sp_146020_snzy Sp_127620_tjrk Sp_195651z10278 Sp_203321z11560 Sp_208611z14625 Sp_214821z18439 Sp_199591z10900 Sp_053720_eyns Sp_207310_ykpd Sp_179411z8202 Sp_197491z10506 Sp_208781z14947 Sp_001391z47 Sp_033140_tpms Sp_208351z13757 Sp_211810_yoxe Sp_156370_esoo Sp_140461z5410 Sp_211241z17415 Sp_099260_aaoe Sp_208041z12599 Sp_195651z10289 Sp_005341z241 Sp_197491z10507
Sp_150410_fkag Sp_157341z6338 Sp_050990_kdpx Sp_208981z15547 Sp_000231z7 Sp_051340_mgnn Sp_149860_xshn Sp_127760_hngf Sp_054760_iscq Sp_151341z5949 Sp_148411z5805 Sp_207801z12231 Sp_192471z9858 Sp_208251z13557 Sp_208261z13628 Sp_006250_autp Sp_126650_jjdj Sp_208001z12496 Sp_007810_wwfm Sp_100371z3625 Sp_208031z12547 Sp_210431z17040 Sp_207831z12438 Sp_208821z15214 Sp_180011z8277
Sp_044230_meqy Sp_207821z12339 Sp_197561z10558 Sp_005331z184 Sp_147381z5744 Sp_158930_cari Sp_005331z218 Sp_034161z1319 Sp_113020_udyh Sp_048600_umxt Sp_110940_zhrh Sp_037680_fxrq Sp_208491z14115 Sp_197531z10527 Sp_127591z4855 Sp_192441z9810 Sp_209531z16272 Sp_035660_tjqo Sp_159050_jowg Sp_199601z10915 Sp_015630_maxs Sp_208241z13482 Sp_167271z7334 Sp_052090_haoz Sp_113460_tqty
Sp_202931z11465 Sp_196430_spqo Sp_017491z775 Sp_058620_jeka Sp_014170_npde Sp_030641z1138 Sp_140870_khtw Sp_208241z13496 Sp_208431z13923 Sp_208231z13382 Sp_130350_aegi Sp_099330_eero Sp_201421z11099 Sp_163230_uazh Sp_005351z302 Sp_209751z16526 Sp_208041z12666 Sp_192471z9878 Sp_208031z12554 Sp_210001z16760 Sp_127351z4853 Sp_125540_sagp Sp_092311z3279 Sp_179411z8197 Sp_107981z3980
Sp_163811z6794 Sp_119751z4556 Sp_149090_ficf Sp_209021z15573 Sp_199591z10905 Sp_101960_grnk Sp_184740_ksfi Sp_153921z6083 Sp_191110_wxrj Sp_158811z6464 Sp_213910_jfrd Sp_149290_xinf Sp_208491z14108 Sp_035030_npwm Sp_134631z5139 Sp_199581z10877 Sp_192471z9879 Sp_086220_tdhx Sp_187610_qewi Sp_134530_wxzr
